KBase model GCF_001274535.1: Galactose metabolism
Organism: Leptotrichia sp. oral taxon 212
5 reactions and 8 genes.
The model file names no subsystems; reactions are grouped by the subsystem or pathway that their identifiers have in BiGG, VMH, KEGG or MetaCyc, so a group may be only a fragment of its pathway.

reaction | equation | compartment | EC | gene rule | PMID
ATP:D-tagatose-6-phosphate 1-phosphotransferase | ATP + D-Tagatose 6-phosphate <-> ADP + H+ + D-Tagatose 1,6-biphosphate | cytosol | 2.7.1.11, 2.7.1.144, 2.7.1.56 | AMK43_RS07000 or AMK43_RS06685 | -
UDPglucose 4-epimerase | UDP-glucose <-> UDP-galactose | cytosol | 5.1.3.2 | AMK43_RS01245 and AMK43_RS11115 and AMK43_RS11180 | -
UTP:alpha-D-galactose-1-phosphate uridylyltransferase | UTP + D-Galactose 1-phosphate <-> PPi + UDP-galactose | cytosol | 2.7.7.10 | AMK43_RS02015 | -
Raffinose fructohydrolase | H2O + Melitose -> D-Fructose + Melibiose | cytosol | 3.2.1.26 | AMK43_RS05610 | -
ATP:D-galactose 1-phosphotransferase | ATP + Galactose <-> ADP + H+ + D-Galactose 1-phosphate | cytosol | 2.7.1.6 | AMK43_RS02005 | -

Genes: AMK43_RS07000, AMK43_RS06685, AMK43_RS01245, AMK43_RS11115, AMK43_RS11180, AMK43_RS02015, AMK43_RS05610, AMK43_RS02005